# PH01002512G0020 targets

Organism: Phyllostachys heterocycla
Source: PlantRegMap
Method: promoter scan with the factor's binding motif, no further support

Genes with the motif in their promoter (244):
PH01000916G0510, PH01000312G1150, PH01000097G0900, PH01000042G1430, PH01000966G0570, PH01000581G0400, PH01001067G0330, PH01000055G2030, PH01000104G0650, PH01001159G0310, PH01000812G0450, PH01003328G0010, PH01001042G0500, PH01005245G0070, PH01002375G0200, PH01000154G0110, PH01000347G1160, PH01003030G0110, PH01000209G0210, PH01000012G0400, PH01000221G0410, PH01000029G1950, PH01001653G0150, PH01000859G0540, PH01000407G0210,
PH01002334G0020, PH01002685G0020, PH01002335G0310, PH01001658G0120, PH01000705G0620, PH01000434G0540, PH01000251G0130, PH01000299G0430, PH01000144G1200, PH01000462G0520, PH01000475G0360, PH01000968G0550, PH01000222G0920, PH01000067G1370, PH01002368G0210, PH01000101G0280, PH01003342G0070, PH01000484G0480, PH01006025G0020, PH01000277G0530, PH01000586G0720, PH01001499G0460, PH01001195G0450, PH01008591G0020, PH01001623G0370,
PH01000120G1040, PH01007061G0020, PH01000531G0080, PH01000571G0020, PH01003449G0120, PH01000043G0370, PH01000165G1070, PH01000180G1130, PH01000383G0480, PH01000759G0160, PH01002890G0170, PH01000000G2870, PH01002374G0150, PH01001004G0380, PH01001771G0290, PH01002699G0150, PH01000087G1310, PH01000238G0180, PH01002103G0360, PH01001637G0220, PH01000513G0380, PH01000908G0430, PH01003021G0060, PH01000365G0710, PH01000038G0510,
PH01000535G0700, PH01003063G0270, PH01002436G0170, PH01001360G0530, PH01000371G0180, PH01001181G0370, PH01000105G1640, PH01001606G0050, PH01000038G2100, PH01001440G0350, PH01002002G0340, PH01002028G0390, PH01000180G1380, PH01001991G0380, PH01001215G0290, PH01001110G0200, PH01006104G0030, PH01001174G0200, PH01001030G0610, PH01002002G0290, PH01002194G0180, PH01000464G0100, PH01001885G0240, PH01001627G0380, PH01002396G0270,
PH01001336G0160, PH01001311G0510, PH01001955G0010, PH01000106G0520, PH01231717G0010, PH01001834G0370, PH01000311G0870, PH01000319G0510, PH01000084G1030, PH01001688G0360, PH01001917G0280, PH01000032G2080, PH01001038G0480, PH01003660G0120, PH01003506G0060, PH01000299G0470, PH01000992G0100, PH01000680G0650, PH01001392G0010, PH01000020G1010, PH01005626G0040, PH01000166G1280, PH01002276G0270, PH01000552G0300, PH01000013G1310,
PH01000013G2740, PH01002125G0060, PH01001315G0350, PH01003915G0040, PH01000754G0430, PH01001425G0470, PH01001261G0230, PH01002613G0280, PH01001155G0170, PH01003143G0160, PH01000359G0660, PH01081018G0010, PH01000848G0480, PH01000018G2140, PH01003258G0080, PH01000062G1980, PH01003915G0050, PH01001030G0470, PH01002121G0280, PH01018398G0010, PH01007413G0040, PH01000015G2160, PH01000003G0870, PH01000723G0030, PH01000240G0190,
PH01000020G1300, PH01001094G0250, PH01005083G0060, PH01000171G1030, PH01000011G2100, PH01001191G0420, PH01001069G0370, PH01001580G0280, PH01001487G0410, PH01000024G0850, PH01000313G1050, PH01000668G0350, PH01000088G0650, PH01004640G0020, PH01003063G0020, PH01002584G0060, PH01000410G0590, PH01001051G0580, PH01004907G0020, PH01002645G0160, PH01001350G0200, PH01000066G1270, PH01000215G1140, PH01000975G0340, PH01004518G0080,
PH01001658G0400, PH01000287G0890, PH01005657G0050, PH01003374G0210, PH01000003G4180, PH01000191G1400, PH01001154G0580, PH01000015G0410, PH01000104G0640, PH01000014G0340, PH01001898G0090, PH01000352G0070, PH01000076G1050, PH01000945G0040, PH01000090G1460, PH01000012G0700, PH01000371G0550, PH01000578G0490, PH01000493G0950, PH01002657G0310, PH01000306G1180, PH01000310G0450, PH01003966G0100, PH01001873G0030, PH01000150G1070,
PH01002960G0110, PH01002023G0130, PH01000780G0260, PH01001314G0550, PH01004588G0070, PH01000065G1160, PH01001054G0260, PH01001670G0010, PH01143315G0010, PH01000267G1130, PH01005861G0020, PH01002647G0240, PH01000581G0780, PH01000949G0150, PH01000871G0510, PH01001055G0590, PH01001195G0300, PH01000883G0120, PH01000414G0290, PH01000715G0410, PH01057967G0010, PH01004550G0080, PH01000686G0040, PH01004335G0060, PH01003207G0210,
PH01001588G0430, PH01002584G0010, PH01001177G0140, PH01000837G0350, PH01000826G0750, PH01000459G0310, PH01003340G0250, PH01000793G0190, PH01000453G0130, PH01001112G0470, PH01003770G0040, PH01000341G0180, PH01000005G1190, PH01003871G0070, PH01000021G1500, PH01001812G0090, PH01001214G0370, PH01002320G0310, PH01002980G0030
